# beta-Alanine metabolism - Fusobacterium mortiferum
KEGG pathway fmo00410
Organism: Fusobacterium mortiferum (Prokaryotes > Bacteria > Fusobacteriota > Fusobacterium)
Genes are placed on KEGG's reference pathway by orthology. The organism may not use every step.
Class: Metabolism > Metabolism of other amino acids

[Reactions]
  Propanoyl-CoA <=> Propenoyl-CoA. Electron-transferring flavoprotein + Propanoyl-CoA <=> Reduced electron-transferring flavoprotein + Propenoyl-CoA (R04432, EC 1.3.8.1). Catalysed by butyryl-CoA dehydrogenase: C4N19_06745.
  5,6-Dihydrouracil <=> 3-Ureidopropionate. 5,6-Dihydrouracil + H2O <=> 3-Ureidopropionate (R02269, EC 3.5.2.2). Catalysed by dihydropyrimidinase: hydA (C4N19_00295).
  3-Ureidopropionate <=> beta-Alanine. 3-Ureidopropionate + H2O <=> beta-Alanine + CO2 + Ammonia (R00905, EC 3.5.1.6). Catalysed by beta-ureidopropionase / N-carbamoyl-L-amino-acid hydrolase: C4N19_05420.
